D-gluconate degradation in Bipolaris oryzae ATCC 44560

Class: Carbohydrate acid metabolism. Proteins placed by automatic annotation (unreviewed entries).

Member: gluconokinase (EC 2.7.1.12). Genes: COCMIDRAFT_92740 (W6Z8X8), COCMIDRAFT_90113 (W6ZCG5)
  D-gluconate + ATP = 6-phospho-D-gluconate + ADP + H(+) [RHEA:19433]
